# Protein biosynthesis > ribosome biogenesis > small ribosomal subunit (SSU) > SSU processome > SSU processome assembly > DBP8-regulatory protein *(ESF2)

Organism: Solanum tuberosum
Source: MapMan bin assignment (Mercator4 v7, UniTato)

Genes assigned to this bin (3):
- Soltu.DM.01G051600
- Soltu.DM.10G003890
- Soltu.DM.10G003910

Identifier: 17.1.3.2.1.10
Parent bin: Protein biosynthesis > ribosome biogenesis > small ribosomal subunit (SSU) > SSU processome > SSU processome assembly
